Organism: Acidilobus saccharovorans 345-15, genome GCF_000144915.1 (Crenarchaeota); 3 of 9 orthologous groups of one pathway present.

- SecY, Preprotein translocase subunit SecY (COG0201): ASAC_RS01065 (WP_013266126.1, 453 aa)
- Srp, Signal recognition particle GTPase Srp/Ffh (COG0541): ASAC_RS07455 (WP_013267390.1, 444 aa)
- FtsY, Signal recognition particle GTPase FtsY (COG0552): ASAC_RS05640 (WP_013267030.1, 304 aa)
Not found in this genome: SecA (COG0653), SecB (COG1952), SecE (COG0690), SecG (COG1314), YidC (COG0706), Oxa1 (COG1422)

Pathway or system: Sec pathway.
